Manes.17G066200 targets
Manihot esculenta, PlantRegMap

Method: promoter motif matches that lie in conserved elements or pass the FunTFBS conservation filter

Targets with a functional binding site (FunTFBS) (12):
Manes.10G021600, Manes.02G160900, Manes.08G027500, Manes.07G114000, Manes.09G043600, Manes.03G028400, Manes.08G060800, Manes.11G135700, Manes.01G182100, Manes.09G004400, Manes.05G012100, Manes.12G038800

Targets with a motif in a conserved element (44):
Manes.12G110900, Manes.05G136400, Manes.08G078900, Manes.S034500, Manes.18G067200, Manes.09G150200, Manes.11G038000, Manes.06G153600, Manes.08G035300, Manes.S045200, Manes.15G148800, Manes.S076400, Manes.03G137600, Manes.15G004500, Manes.08G054900, Manes.05G176800, Manes.04G034600, Manes.03G039000, Manes.02G027900, Manes.01G272100, Manes.S034700, Manes.15G053000, Manes.17G024700, Manes.12G116000, Manes.05G029500,
Manes.02G047600, Manes.17G091800, Manes.14G014300, Manes.02G152200, Manes.02G199800, Manes.10G090800, Manes.15G004100, Manes.01G057100, Manes.18G040300, Manes.01G067700, Manes.03G064000, Manes.12G045100, Manes.01G252400, Manes.05G175700, Manes.17G024900, Manes.05G123400, Manes.11G137200, Manes.05G075300, Manes.06G078700
